EIF5A hypusination in Pelusios castaneus

Class: Protein modification. Proteins placed by automatic annotation (unreviewed entries).

Member: deoxyhypusine monooxygenase (EC 1.14.99.29). Genes: DOHH (A0A8C8RTY1)
  [eIF5A protein]-deoxyhypusine + AH2 + O2 = [eIF5A protein]-hypusine + A + H2O [RHEA:14101]
